Staphylococcus pseudintermedius HSP151

Carbohydrate-active enzymes of this genome, by CAZy family (locus or protein name [GenBank protein]).
Taxonomy ID: 283734
Lineage: cellular organisms; Bacteria; Bacillati; Bacillota; Bacilli; Caryophanales; Staphylococcaceae; Staphylococcus; Staphylococcus intermedius group
Glycoside Hydrolases (GH) in 11 proteins; GlycosylTransferases (GT) in 16 proteins; Carbohydrate Esterases (CE) in 2 proteins; Carbohydrate-Binding Modules (CBM) in 2 proteins

GH1
  K9E66_05420 (LacG) [UAS12576.1]
GH13
  K9E66_01460 (TreC) [UAS11963.1]
  K9E66_02775 [UAS12699.1]
GH20
  K9E66_02995 [UAS12203.1]
GH32
  K9E66_06230 [UAS10843.1]
GH33
  K9E66_11155 [UAS12755.1]
GH35
  K9E66_02890 [UAS12184.1]
GH73
  K9E66_04885 [UAS12483.1]
  K9E66_03685 [UAS12304.1]
GH101
  K9E66_02865 [UAS12181.1]
GHnc
  K9E66_03905 [UAS12340.1]
GT2
  K9E66_03015 (PgaC) [UAS12206.1]
  K9E66_03740 [UAS12313.1]
  K9E66_03730 [UAS12312.1]
  K9E66_12185 [UAS11741.1]
GT4
  K9E66_03215 (GtfA) [UAS12239.1]
  K9E66_04470 [UAS12417.1]
  K9E66_10890 [UAS11541.1]
  K9E66_10875 [UAS11538.1]
GT8
  K9E66_12020 (fragment) [UAS11713.1]
  K9E66_12025 (fragment) [UAS11714.1]
GT26
  K9E66_00240 [UAS11800.1]
GT28
  K9E66_11110 [UAS11572.1]
GT51
  K9E66_07510 [UAS11019.1]
  K9E66_08915 [UAS11239.1]
GT119
  K9E66_06000 [UAS12661.1]
  K9E66_10495 [UAS11478.1]
CE4
  K9E66_03005 (IcaB) [UAS12204.1]
CE9
  K9E66_02915 (NagA) [UAS12189.1]
CBM50+CBM50
  K9E66_00090 [UAS11773.1]
CBM50+CBM50+CBM50
  K9E66_01665 [UAS11993.1]